# Nucleotide metabolism > deoxynucleotides > catabolism > dCMP deaminase

Organism: Tripterygium wilfordii
Source: MapMan bin assignment (PLAZA 5.0)

Genes assigned to this bin (1):
- TWI39G0919

Identifier: 6.3.3.1
Parent bin: Nucleotide metabolism > deoxynucleotides > catabolism
